Target: GIMAP5
Organism: Homo sapiens
Evidence: text mining, prediction, high-throughput screens or automatic expansion of pathway diagrams; not curated as such by hand
Identifier: Q96F15
Protein name: GTPase IMAP family member 5

Text-mined or predicted regulation:
1. PRDM14 (PR domain zinc finger protein 14) regulates transcription of GIMAP5 [PAZAR, DoRothEA confidence D; PMID 20953172]
2. Transcription factors without a cited paper, each regulates transcription of GIMAP5: CEBPA, CTCF, EGR1, FOXA1, GATA2, HNF4A [PAZAR, DoRothEA confidence D]; ETS1 [ARACNe-GTEx, PAZAR, DoRothEA confidence D]; LEF1 [ARACNe-GTEx, ReMap, DoRothEA confidence C]; TCF12 [ENCODE-proximal]